Organism: Helianthus annuus
Source: MapMan bin assignment (PLAZA 5.0)

Genes assigned to this bin (1):
- HanXRQChr11g0331361

MapMan bin: Amino acid metabolism > degradation > branched-chain amino acid > leucine > methylcrotonoyl-CoA carboxylase heterodimer > subunit beta
Identifier: 4.2.7.5.1.2
Parent bin: Amino acid metabolism > degradation > branched-chain amino acid > leucine > methylcrotonoyl-CoA carboxylase heterodimer
